AGORA2 Blautia luti ERR1203942: Transport, extracellular (part 1 of 2)
Organism: Blautia luti ERR1203942
125 reactions and 118 genes.

1. Acetaldehyde Reversible Transport (ACALDt)
   Acetaldehyde [extracellular space] <-> Acetaldehyde [cytosol]
   MetaNetX MNXR95212

2. N-Acetyl-D-glucosamine transport via PEP:Pyr PTS (ACGApts), EC 2.7.1.69
   N-acetyl-D-glucosamine [extracellular space] + Phosphoenolpyruvate [cytosol] -> N-acetyl-D-glucosamine 6-phosphate(2-) [cytosol] + Pyruvate [cytosol]
   Genes: unknown gene and ERR1203942.contigs.RAST.CDS.1723 and unknown gene and (ERR1203942.contigs.RAST.CDS.2502 or ERR1203942.contigs.RAST.CDS.1722 or ERR1203942.contigs.RAST.CDS.973)
   MetaNetX MNXR81468

3. acetate transporter (ACtr)
   Acetate [extracellular space] <-> Acetate [cytosol]

4. Adenosylcobalamin transport via ABC system (ADOCBLabc)
   Adenosylcobalamin [extracellular space] + ATP [cytosol] + H2O [cytosol] -> Adenosylcobalamin [cytosol] + ADP [cytosol] + H+ [cytosol] + phosphate [cytosol]
   Genes: (ERR1203942.contigs.RAST.CDS.1227 or ERR1203942.contigs.RAST.CDS.317) and (ERR1203942.contigs.RAST.CDS.315 or ERR1203942.contigs.RAST.CDS.1225) and (ERR1203942.contigs.RAST.CDS.1226 or ERR1203942.contigs.RAST.CDS.316 or ERR1203942.contigs.RAST.CDS.750)
   MetaNetX MNXR79875

5. L-alanyl-L-aspartate transport via ABC system (ALAASPabc)
   L-alanyl-L-aspartate [extracellular space] + ATP [cytosol] + H2O [cytosol] -> ADP [cytosol] + L-alanyl-L-aspartate [cytosol] + H+ [cytosol] + phosphate [cytosol]
   Genes: (ERR1203942.contigs.RAST.CDS.1770 or ERR1203942.contigs.RAST.CDS.1884 or ERR1203942.contigs.RAST.CDS.1986 or ERR1203942.contigs.RAST.CDS.2213) or ERR1203942.contigs.RAST.CDS.1768 or (ERR1203942.contigs.RAST.CDS.1883 or ERR1203942.contigs.RAST.CDS.2212 or ERR1203942.contigs.RAST.CDS.1771) or (ERR1203942.contigs.RAST.CDS.1984 or ERR1203942.contigs.RAST.CDS.897 or ERR1203942.contigs.RAST.CDS.1042 or ERR1203942.contigs.RAST.CDS.2211 or ERR1203942.contigs.RAST.CDS.1772)
   MetaNetX MNXR66728

6. L-alanyl-L-glutamine transport via ABC system (ALAGLNabc)
   L-alanyl-L-glutamine [extracellular space] + ATP [cytosol] + H2O [cytosol] -> ADP [cytosol] + L-alanyl-L-glutamine [cytosol] + H+ [cytosol] + phosphate [cytosol]
   Genes: (ERR1203942.contigs.RAST.CDS.1986 or ERR1203942.contigs.RAST.CDS.1884 or ERR1203942.contigs.RAST.CDS.1770 or ERR1203942.contigs.RAST.CDS.2213) or ERR1203942.contigs.RAST.CDS.1768 or (ERR1203942.contigs.RAST.CDS.1771 or ERR1203942.contigs.RAST.CDS.2212 or ERR1203942.contigs.RAST.CDS.1883) or (ERR1203942.contigs.RAST.CDS.1772 or ERR1203942.contigs.RAST.CDS.2211 or ERR1203942.contigs.RAST.CDS.1042 or ERR1203942.contigs.RAST.CDS.897 or ERR1203942.contigs.RAST.CDS.1984)
   MetaNetX MNXR66733

7. L-alanyl-L-glutamate transport via ABC system (ALAGLUabc)
   L-alanyl-L-glutamate [extracellular space] + ATP [cytosol] + H2O [cytosol] -> ADP [cytosol] + L-alanyl-L-glutamate [cytosol] + H+ [cytosol] + phosphate [cytosol]
   Genes: (ERR1203942.contigs.RAST.CDS.2213 or ERR1203942.contigs.RAST.CDS.1986 or ERR1203942.contigs.RAST.CDS.1884 or ERR1203942.contigs.RAST.CDS.1770) or ERR1203942.contigs.RAST.CDS.1768 or (ERR1203942.contigs.RAST.CDS.1771 or ERR1203942.contigs.RAST.CDS.1883 or ERR1203942.contigs.RAST.CDS.2212) or (ERR1203942.contigs.RAST.CDS.1984 or ERR1203942.contigs.RAST.CDS.897 or ERR1203942.contigs.RAST.CDS.2211 or ERR1203942.contigs.RAST.CDS.1772 or ERR1203942.contigs.RAST.CDS.1042)
   MetaNetX MNXR27782

8. L-alanylglycine transport via ABC system (ALAGLYabc)
   L-alanylglycine [extracellular space] + ATP [cytosol] + H2O [cytosol] -> ADP [cytosol] + L-alanylglycine [cytosol] + H+ [cytosol] + phosphate [cytosol]
   Genes: (ERR1203942.contigs.RAST.CDS.1770 or ERR1203942.contigs.RAST.CDS.1884 or ERR1203942.contigs.RAST.CDS.1986 or ERR1203942.contigs.RAST.CDS.2213) or ERR1203942.contigs.RAST.CDS.1768 or (ERR1203942.contigs.RAST.CDS.2212 or ERR1203942.contigs.RAST.CDS.1883 or ERR1203942.contigs.RAST.CDS.1771) or (ERR1203942.contigs.RAST.CDS.897 or ERR1203942.contigs.RAST.CDS.1984 or ERR1203942.contigs.RAST.CDS.2211 or ERR1203942.contigs.RAST.CDS.1042 or ERR1203942.contigs.RAST.CDS.1772)
   MetaNetX MNXR66734

9. L-alanyl-L-histidine transport via ABC system (ALAHISabc)
   L-alanyl-L-histidine [extracellular space] + ATP [cytosol] + H2O [cytosol] -> ADP [cytosol] + L-alanyl-L-histidine [cytosol] + H+ [cytosol] + phosphate [cytosol]
   Genes: (ERR1203942.contigs.RAST.CDS.1986 or ERR1203942.contigs.RAST.CDS.1884 or ERR1203942.contigs.RAST.CDS.1770 or ERR1203942.contigs.RAST.CDS.2213) or ERR1203942.contigs.RAST.CDS.1768 or (ERR1203942.contigs.RAST.CDS.1771 or ERR1203942.contigs.RAST.CDS.1883 or ERR1203942.contigs.RAST.CDS.2212) or (ERR1203942.contigs.RAST.CDS.1984 or ERR1203942.contigs.RAST.CDS.897 or ERR1203942.contigs.RAST.CDS.2211 or ERR1203942.contigs.RAST.CDS.1042 or ERR1203942.contigs.RAST.CDS.1772)
   MetaNetX MNXR66735

10. L-alanyl-L-leucine transport via ABC system (ALALEUabc)
   L-alanyl-L-leucine [extracellular space] + ATP [cytosol] + H2O [cytosol] -> ADP [cytosol] + L-alanyl-L-leucine [cytosol] + H+ [cytosol] + phosphate [cytosol]
   Genes: (ERR1203942.contigs.RAST.CDS.2213 or ERR1203942.contigs.RAST.CDS.1884 or ERR1203942.contigs.RAST.CDS.1986 or ERR1203942.contigs.RAST.CDS.1770) or ERR1203942.contigs.RAST.CDS.1768 or (ERR1203942.contigs.RAST.CDS.1771 or ERR1203942.contigs.RAST.CDS.1883 or ERR1203942.contigs.RAST.CDS.2212) or (ERR1203942.contigs.RAST.CDS.1042 or ERR1203942.contigs.RAST.CDS.2211 or ERR1203942.contigs.RAST.CDS.1772 or ERR1203942.contigs.RAST.CDS.1984 or ERR1203942.contigs.RAST.CDS.897)
   MetaNetX MNXR66736

11. L-alanyl-L-threonine transport via ABC system (ALATHRabc)
   L-alanyl-L-threonine [extracellular space] + ATP [cytosol] + H2O [cytosol] -> ADP [cytosol] + L-alanyl-L-threonine [cytosol] + H+ [cytosol] + phosphate [cytosol]
   Genes: (ERR1203942.contigs.RAST.CDS.1770 or ERR1203942.contigs.RAST.CDS.1884 or ERR1203942.contigs.RAST.CDS.1986 or ERR1203942.contigs.RAST.CDS.2213) or ERR1203942.contigs.RAST.CDS.1768 or (ERR1203942.contigs.RAST.CDS.2212 or ERR1203942.contigs.RAST.CDS.1883 or ERR1203942.contigs.RAST.CDS.1771) or (ERR1203942.contigs.RAST.CDS.1984 or ERR1203942.contigs.RAST.CDS.897 or ERR1203942.contigs.RAST.CDS.1772 or ERR1203942.contigs.RAST.CDS.2211 or ERR1203942.contigs.RAST.CDS.1042)
   MetaNetX MNXR79909

12. L-Alanine Reversible Transport via Proton Symport (ALAt2r)
   L-alanine [extracellular space] + H+ [extracellular space] <-> L-alanine [cytosol] + H+ [cytosol]
   MetaNetX MNXR95704

13. arbutin transport via PEP:Pyr PTS (ARBTpts)
   Arbutin [extracellular space] + Phosphoenolpyruvate [cytosol] -> Arbutin 6-phosphate [cytosol] + Pyruvate [cytosol]
   Genes: unknown gene and ERR1203942.contigs.RAST.CDS.1723 and unknown genes and (ERR1203942.contigs.RAST.CDS.2502 or ERR1203942.contigs.RAST.CDS.1722 or ERR1203942.contigs.RAST.CDS.973)
   MetaNetX MNXR27756

14. L-arabinose transport via ABC system (ARBabc), EC 3.6.3.17
   L-arabinose [extracellular space] + ATP [cytosol] + H2O [cytosol] -> ADP [cytosol] + L-arabinose [cytosol] + H+ [cytosol] + phosphate [cytosol]
   Genes: ((ERR1203942.contigs.RAST.CDS.2741 or ERR1203942.contigs.RAST.CDS.1697) and (ERR1203942.contigs.RAST.CDS.2742 or ERR1203942.contigs.RAST.CDS.1698 or ERR1203942.contigs.RAST.CDS.2178) and ERR1203942.contigs.RAST.CDS.2743) or (ERR1203942.contigs.RAST.CDS.3668 or ERR1203942.contigs.RAST.CDS.2542) or ERR1203942.contigs.RAST.CDS.1293 or ERR1203942.contigs.RAST.CDS.1294 or (unknown gene and ERR1203942.contigs.RAST.CDS.1185 and ERR1203942.contigs.RAST.CDS.1184) or ERR1203942.contigs.RAST.CDS.1295
   MetaNetX MNXR774

15. Biotin transport via ABC system (BTNabc)
   ATP [cytosol] + Biotin [extracellular space] + H2O [cytosol] -> ADP [cytosol] + Biotin [cytosol] + H+ [cytosol] + phosphate [cytosol]
   Genes: ERR1203942.contigs.RAST.CDS.2360 or ERR1203942.contigs.RAST.CDS.2591
   MetaNetX MNXR27598

16. Calcium transport via proton antiport, irreversible (CAt4i)
   calcium(2+) [extracellular space] + H+ [cytosol] -> calcium(2+) [cytosol] + H+ [extracellular space]
   MetaNetX MNXR1036

17. Cob(1)alamin transport via ABC system (CBL1abc), EC 3.6.3.33
   ATP [cytosol] + Cob(I)alamin [extracellular space] + H2O [cytosol] -> ADP [cytosol] + Cob(I)alamin [cytosol] + H+ [cytosol] + phosphate [cytosol]
   Genes: (ERR1203942.contigs.RAST.CDS.750 or ERR1203942.contigs.RAST.CDS.316 or ERR1203942.contigs.RAST.CDS.1226) and unknown gene and (ERR1203942.contigs.RAST.CDS.315 or ERR1203942.contigs.RAST.CDS.1225) and (ERR1203942.contigs.RAST.CDS.317 or ERR1203942.contigs.RAST.CDS.1227)
   MetaNetX MNXR81871

18. Cob(II)alamin transport via ABC system (CBL2abc)
   ATP [cytosol] + Cob(II)alamin [extracellular space] + H2O [cytosol] -> ADP [cytosol] + Cob(II)alamin [cytosol] + H+ [cytosol] + phosphate [cytosol]
   Genes: (ERR1203942.contigs.RAST.CDS.1227 or ERR1203942.contigs.RAST.CDS.317) and (ERR1203942.contigs.RAST.CDS.1225 or ERR1203942.contigs.RAST.CDS.315) and (ERR1203942.contigs.RAST.CDS.316 or ERR1203942.contigs.RAST.CDS.1226 or ERR1203942.contigs.RAST.CDS.750)
   MetaNetX MNXR79901

19. cadmium transport out via ABC system (CD2abc1), EC 3.6.3.3, 3.6.3.46
   ATP [cytosol] + Cadmium [cytosol] + H2O [cytosol] -> ADP [cytosol] + Cadmium [extracellular space] + H+ [cytosol] + phosphate [cytosol]
   Genes: ERR1203942.contigs.RAST.CDS.1462 or ERR1203942.contigs.RAST.CDS.820 or ERR1203942.contigs.RAST.CDS.3733 or ERR1203942.contigs.RAST.CDS.452 or ERR1203942.contigs.RAST.CDS.2046 or ERR1203942.contigs.RAST.CDS.2916 or ERR1203942.contigs.RAST.CDS.905 or ERR1203942.contigs.RAST.CDS.2445
   MetaNetX MNXR19981

20. Cellobiose transport via ATP transporter (CELLBabc)
   ATP [cytosol] + cellobiose [extracellular space] + H2O [cytosol] -> ADP [cytosol] + cellobiose [cytosol] + H+ [cytosol] + phosphate [cytosol]

21. L-cysteinylglycine transport via ABC system (CGLYabc)
   ATP [cytosol] + L-cysteinylglycine [extracellular space] + H2O [cytosol] -> ADP [cytosol] + L-cysteinylglycine [cytosol] + H+ [cytosol] + phosphate [cytosol]
   Genes: (ERR1203942.contigs.RAST.CDS.1770 or ERR1203942.contigs.RAST.CDS.1884 or ERR1203942.contigs.RAST.CDS.1986 or ERR1203942.contigs.RAST.CDS.2213) or ERR1203942.contigs.RAST.CDS.1768 or (ERR1203942.contigs.RAST.CDS.2212 or ERR1203942.contigs.RAST.CDS.1883 or ERR1203942.contigs.RAST.CDS.1771) or (ERR1203942.contigs.RAST.CDS.1984 or ERR1203942.contigs.RAST.CDS.897 or ERR1203942.contigs.RAST.CDS.2211 or ERR1203942.contigs.RAST.CDS.1772 or ERR1203942.contigs.RAST.CDS.1042)
   MetaNetX MNXR1130

22. CO2 Transporter via Diffusion (CO2t)
   CO2 [extracellular space] <-> CO2 [cytosol]
   MetaNetX MNXR96810

23. cobalt transport in/out via permease (no H+) (COBALTt5)
   Co2+ [cytosol] <-> Co2+ [extracellular space]
   Genes: ERR1203942.contigs.RAST.CDS.547
   MetaNetX MNXR82021

24. M-diaminopimelic acid ABC transport (DAPabc)
   meso-2,6-Diaminoheptanedioate [extracellular space] + ATP [cytosol] + H2O [cytosol] -> meso-2,6-Diaminoheptanedioate [cytosol] + ADP [cytosol] + H+ [cytosol] + phosphate [cytosol]
   MetaNetX MNXR1433

25. Fatty acid (dodecanoate) transport via facilitated irreversible diffusion (DDCAt)
   laurate [extracellular space] <-> laurate [cytosol]
   MetaNetX MNXR1481

26. Dextrin uptake via ABC transporter (DEXTRINabc)
   ATP [cytosol] + Dextrin [extracellular space] + H2O [cytosol] -> ADP [cytosol] + Dextrin [cytosol] + H+ [cytosol] + phosphate [cytosol]

27. Deoxyribose transport via ABC system (DRIBabc)
   ATP [cytosol] + 2-deoxy-D-ribose [extracellular space] + H2O [cytosol] -> ADP [cytosol] + 2-deoxy-D-ribose [cytosol] + H+ [cytosol] + phosphate [cytosol]
   Genes: unknown genes and (ERR1203942.contigs.RAST.CDS.2729 or ERR1203942.contigs.RAST.CDS.3059 or ERR1203942.contigs.RAST.CDS.3061 or ERR1203942.contigs.RAST.CDS.1535) and unknown gene
   MetaNetX MNXR53371

28. D-Lactate Transport via Proton Symport (D_LACt2)
   H+ [extracellular space] + D-lactate [extracellular space] <-> H+ [cytosol] + D-lactate [cytosol]
   MetaNetX MNXR97838

29. ethanol reversible transport via proton symport (ETOHt2r)
   Ethanol [extracellular space] + H+ [extracellular space] <-> Ethanol [cytosol] + H+ [cytosol]

30. iron (II) transport via ABC system (FE2abc)
   ATP [cytosol] + Fe2+ [extracellular space] + H2O [cytosol] -> ADP [cytosol] + Fe2+ [cytosol] + H+ [cytosol] + phosphate [cytosol]
   Genes: ERR1203942.contigs.RAST.CDS.1467 or ERR1203942.contigs.RAST.CDS.1387
   MetaNetX MNXR2211

31. iron (III) transport via ABC system (FE3abc), EC 3.6.3.30
   ATP [cytosol] + Fe3+ [extracellular space] + H2O [cytosol] -> ADP [cytosol] + Fe3+ [cytosol] + H+ [cytosol] + phosphate [cytosol]
   MetaNetX MNXR2227

32. Folate Transport via Proton Symport (FOLt)
   Folate [extracellular space] + H+ [extracellular space] <-> Folate [cytosol] + H+ [cytosol]
   MetaNetX MNXR99612

33. formate transport via diffusion (FORt)
   Formate [extracellular space] <-> Formate [cytosol]

34. D-fructose transport via PEP:Pyr PTS (FRUpts)
   D-Fructose [extracellular space] + Phosphoenolpyruvate [cytosol] -> D-Fructose 1-phosphate [cytosol] + Pyruvate [cytosol]
   Genes: ERR1203942.contigs.RAST.CDS.1172 and ERR1203942.contigs.RAST.CDS.1172 and (ERR1203942.contigs.RAST.CDS.2502 or ERR1203942.contigs.RAST.CDS.973 or ERR1203942.contigs.RAST.CDS.1722) and ERR1203942.contigs.RAST.CDS.1172 and ERR1203942.contigs.RAST.CDS.1723
   MetaNetX MNXR82881

35. fumarate irreversible transport via symport (FUMt2)
   Fumarate [extracellular space] + H+ [extracellular space] -> Fumarate [cytosol] + H+ [cytosol]

36. Galactitol transport via PEP:Pyr PTS (GALTpts)
   galactitol [extracellular space] + Phosphoenolpyruvate [cytosol] -> Galactitol 1-phosphate [cytosol] + Pyruvate [cytosol]
   Genes: unknown gene and ERR1203942.contigs.RAST.CDS.1723 and unknown genes and (ERR1203942.contigs.RAST.CDS.973 or ERR1203942.contigs.RAST.CDS.1722 or ERR1203942.contigs.RAST.CDS.2502)
   MetaNetX MNXR2532

37. D-galactose transport via ABC system (GALabc), EC 3.6.3.17
   ATP [cytosol] + D-Galactose [extracellular space] + H2O [cytosol] -> ADP [cytosol] + D-Galactose [cytosol] + H+ [cytosol] + phosphate [cytosol]
   Genes: ERR1203942.contigs.RAST.CDS.3060 and ERR1203942.contigs.RAST.CDS.881 and unknown gene
   MetaNetX MNXR50923

38. D-glucosamine transport via PEP:Pyr PTS (GAMpts)
   D-Glucosamine [extracellular space] + Phosphoenolpyruvate [cytosol] -> D-Glucosamine 6-phosphate [cytosol] + Pyruvate [cytosol]
   Genes: (ERR1203942.contigs.RAST.CDS.1722 or ERR1203942.contigs.RAST.CDS.973 or ERR1203942.contigs.RAST.CDS.2502) and ERR1203942.contigs.RAST.CDS.1723
   MetaNetX MNXR2545

39. D-glucose transport via ABC system (GLCabc), EC 3.6.3.17
   ATP [cytosol] + D-glucose [extracellular space] + H2O [cytosol] -> ADP [cytosol] + D-glucose [cytosol] + H+ [cytosol] + phosphate [cytosol]
   Genes: ((ERR1203942.contigs.RAST.CDS.1697 or ERR1203942.contigs.RAST.CDS.2741) and (ERR1203942.contigs.RAST.CDS.2742 or ERR1203942.contigs.RAST.CDS.2178 or ERR1203942.contigs.RAST.CDS.1698) and ERR1203942.contigs.RAST.CDS.2743) or (ERR1203942.contigs.RAST.CDS.3668 or ERR1203942.contigs.RAST.CDS.2542)
   MetaNetX MNXR93922

40. D-glucose transport via PEP:Pyr PTS (GLCpts)
   D-glucose [extracellular space] + Phosphoenolpyruvate [cytosol] -> D-Glucose 6-phosphate [cytosol] + Pyruvate [cytosol]
   Genes: (ERR1203942.contigs.RAST.CDS.2502 and unknown genes or (ERR1203942.contigs.RAST.CDS.1723 and unknown genes and ERR1203942.contigs.RAST.CDS.2502 and (ERR1203942.contigs.RAST.CDS.2502 or ERR1203942.contigs.RAST.CDS.973 or ERR1203942.contigs.RAST.CDS.1722)) or (ERR1203942.contigs.RAST.CDS.2851 and ERR1203942.contigs.RAST.CDS.2851)
   MetaNetX MNXR93928

41. L-glutamine transport via ABC system (GLNabc), EC 3.6.3.21
   ATP [cytosol] + L-glutamine [extracellular space] + H2O [cytosol] -> ADP [cytosol] + L-glutamine [cytosol] + H+ [cytosol] + phosphate [cytosol]
   Genes: unknown gene and ERR1203942.contigs.RAST.CDS.3089 and unknown gene
   MetaNetX MNXR2704

42. L-glutamate transport via ABC system (GLUabc), EC 3.6.3.21
   ATP [cytosol] + L-glutamate [extracellular space] + H2O [cytosol] -> ADP [cytosol] + L-glutamate [cytosol] + H+ [cytosol] + phosphate [cytosol]
   Genes: ERR1203942.contigs.RAST.CDS.241 or ERR1203942.contigs.RAST.CDS.242
   MetaNetX MNXR39726

43. L-glutamate transport via proton symport, reversible (GLUt2r)
   L-glutamate [extracellular space] + H+ [extracellular space] <-> L-glutamate [cytosol] + H+ [cytosol]
   Genes: ERR1203942.contigs.RAST.CDS.2344
   MetaNetX MNXR31615

44. Glycyl-L-asparagine transport via ABC system (GLYASNabc)
   ATP [cytosol] + Glycyl-L-asparagine [extracellular space] + H2O [cytosol] -> ADP [cytosol] + Glycyl-L-asparagine [cytosol] + H+ [cytosol] + phosphate [cytosol]
   Genes: (ERR1203942.contigs.RAST.CDS.1770 or ERR1203942.contigs.RAST.CDS.1884 or ERR1203942.contigs.RAST.CDS.1986 or ERR1203942.contigs.RAST.CDS.2213) or ERR1203942.contigs.RAST.CDS.1768 or (ERR1203942.contigs.RAST.CDS.1771 or ERR1203942.contigs.RAST.CDS.1883 or ERR1203942.contigs.RAST.CDS.2212) or (ERR1203942.contigs.RAST.CDS.1042 or ERR1203942.contigs.RAST.CDS.2211 or ERR1203942.contigs.RAST.CDS.1772 or ERR1203942.contigs.RAST.CDS.1984 or ERR1203942.contigs.RAST.CDS.897)
   MetaNetX MNXR66738

45. Glycyl-L-aspartate transport via ABC system (GLYASPabc)
   ATP [cytosol] + Glycyl-L-aspartate [extracellular space] + H2O [cytosol] -> ADP [cytosol] + Glycyl-L-aspartate [cytosol] + H+ [cytosol] + phosphate [cytosol]
   Genes: (ERR1203942.contigs.RAST.CDS.2213 or ERR1203942.contigs.RAST.CDS.1770 or ERR1203942.contigs.RAST.CDS.1884 or ERR1203942.contigs.RAST.CDS.1986) or ERR1203942.contigs.RAST.CDS.1768 or (ERR1203942.contigs.RAST.CDS.1771 or ERR1203942.contigs.RAST.CDS.1883 or ERR1203942.contigs.RAST.CDS.2212) or (ERR1203942.contigs.RAST.CDS.1984 or ERR1203942.contigs.RAST.CDS.897 or ERR1203942.contigs.RAST.CDS.2211 or ERR1203942.contigs.RAST.CDS.1042 or ERR1203942.contigs.RAST.CDS.1772)
   MetaNetX MNXR66732

46. sn-Glycerol 3-phosphate transport via ABC system (GLYC3Pabc), EC 3.6.3.20
   ATP [cytosol] + Glycerol 3-phosphate [extracellular space] + H2O [cytosol] -> ADP [cytosol] + Glycerol 3-phosphate [cytosol] + H+ [cytosol] + phosphate [cytosol]
   Genes: ERR1203942.contigs.RAST.CDS.3665 or ERR1203942.contigs.RAST.CDS.3666 or ERR1203942.contigs.RAST.CDS.3667
   MetaNetX MNXR2750

47. Gly-Cys ABC transporter (GLYCYSabc)
   ATP [cytosol] + Gly-Cys [extracellular space] + H2O [cytosol] -> ADP [cytosol] + Gly-Cys [cytosol] + H+ [cytosol] + phosphate [cytosol]
   Genes: (ERR1203942.contigs.RAST.CDS.1770 or ERR1203942.contigs.RAST.CDS.1986 or ERR1203942.contigs.RAST.CDS.1884 or ERR1203942.contigs.RAST.CDS.2213) or ERR1203942.contigs.RAST.CDS.1768 or (ERR1203942.contigs.RAST.CDS.1883 or ERR1203942.contigs.RAST.CDS.2212 or ERR1203942.contigs.RAST.CDS.1771) or (ERR1203942.contigs.RAST.CDS.897 or ERR1203942.contigs.RAST.CDS.1984 or ERR1203942.contigs.RAST.CDS.1042 or ERR1203942.contigs.RAST.CDS.2211 or ERR1203942.contigs.RAST.CDS.1772)
   MetaNetX MNXR29608

48. Glycyl-L-glutamine transport via ABC system (GLYGLNabc)
   ATP [cytosol] + Glycyl-L-glutamine [extracellular space] + H2O [cytosol] -> ADP [cytosol] + Glycyl-L-glutamine [cytosol] + H+ [cytosol] + phosphate [cytosol]
   Genes: (ERR1203942.contigs.RAST.CDS.1770 or ERR1203942.contigs.RAST.CDS.1986 or ERR1203942.contigs.RAST.CDS.1884 or ERR1203942.contigs.RAST.CDS.2213) or ERR1203942.contigs.RAST.CDS.1768 or (ERR1203942.contigs.RAST.CDS.2212 or ERR1203942.contigs.RAST.CDS.1883 or ERR1203942.contigs.RAST.CDS.1771) or (ERR1203942.contigs.RAST.CDS.2211 or ERR1203942.contigs.RAST.CDS.1042 or ERR1203942.contigs.RAST.CDS.1772 or ERR1203942.contigs.RAST.CDS.1984 or ERR1203942.contigs.RAST.CDS.897)
   MetaNetX MNXR66739

49. Glycyl-L-glutamate transport via ABC system (GLYGLUabc)
   ATP [cytosol] + Glycyl-L-glutamate [extracellular space] + H2O [cytosol] -> ADP [cytosol] + Glycyl-L-glutamate [cytosol] + H+ [cytosol] + phosphate [cytosol]
   Genes: (ERR1203942.contigs.RAST.CDS.2213 or ERR1203942.contigs.RAST.CDS.1770 or ERR1203942.contigs.RAST.CDS.1884 or ERR1203942.contigs.RAST.CDS.1986) or ERR1203942.contigs.RAST.CDS.1768 or (ERR1203942.contigs.RAST.CDS.2212 or ERR1203942.contigs.RAST.CDS.1883 or ERR1203942.contigs.RAST.CDS.1771) or (ERR1203942.contigs.RAST.CDS.1984 or ERR1203942.contigs.RAST.CDS.897 or ERR1203942.contigs.RAST.CDS.1772 or ERR1203942.contigs.RAST.CDS.2211 or ERR1203942.contigs.RAST.CDS.1042)
   MetaNetX MNXR66729

50. Transport of Glycylleucine by the Apical Pept1 Amino Acid Transporters (GLYLEUPEPT1tc)
   Glycylleucine [extracellular space] + H+ [extracellular space] -> Glycylleucine [cytosol] + H+ [cytosol]
   Genes: (ERR1203942.contigs.RAST.CDS.1884 or ERR1203942.contigs.RAST.CDS.1986 or ERR1203942.contigs.RAST.CDS.1770 or ERR1203942.contigs.RAST.CDS.2213) or ERR1203942.contigs.RAST.CDS.1768 or (ERR1203942.contigs.RAST.CDS.1771 or ERR1203942.contigs.RAST.CDS.2212 or ERR1203942.contigs.RAST.CDS.1883) or (ERR1203942.contigs.RAST.CDS.2211 or ERR1203942.contigs.RAST.CDS.1772 or ERR1203942.contigs.RAST.CDS.1042 or ERR1203942.contigs.RAST.CDS.1984 or ERR1203942.contigs.RAST.CDS.897)
   MetaNetX MNXR100350

51. Glycyl-L-methionine transport via ABC system (GLYMETabc)
   ATP [cytosol] + Glycyl-L-methionine [extracellular space] + H2O [cytosol] -> ADP [cytosol] + Glycyl-L-methionine [cytosol] + H+ [cytosol] + phosphate [cytosol]
   Genes: (ERR1203942.contigs.RAST.CDS.2213 or ERR1203942.contigs.RAST.CDS.1770 or ERR1203942.contigs.RAST.CDS.1884 or ERR1203942.contigs.RAST.CDS.1986) or ERR1203942.contigs.RAST.CDS.1768 or (ERR1203942.contigs.RAST.CDS.1883 or ERR1203942.contigs.RAST.CDS.2212 or ERR1203942.contigs.RAST.CDS.1771) or (ERR1203942.contigs.RAST.CDS.897 or ERR1203942.contigs.RAST.CDS.1984 or ERR1203942.contigs.RAST.CDS.2211 or ERR1203942.contigs.RAST.CDS.1772 or ERR1203942.contigs.RAST.CDS.1042)
   MetaNetX MNXR66730

52. Glycyl-L-phenylalanine transport via ABC system (GLYPHEabc)
   ATP [cytosol] + Glycylphenylalanine [extracellular space] + H2O [cytosol] -> ADP [cytosol] + Glycylphenylalanine [cytosol] + H+ [cytosol] + phosphate [cytosol]
   Genes: (ERR1203942.contigs.RAST.CDS.1770 or ERR1203942.contigs.RAST.CDS.1884 or ERR1203942.contigs.RAST.CDS.1986 or ERR1203942.contigs.RAST.CDS.2213) or ERR1203942.contigs.RAST.CDS.1768 or (ERR1203942.contigs.RAST.CDS.1771 or ERR1203942.contigs.RAST.CDS.2212 or ERR1203942.contigs.RAST.CDS.1883) or (ERR1203942.contigs.RAST.CDS.2211 or ERR1203942.contigs.RAST.CDS.1772 or ERR1203942.contigs.RAST.CDS.1042 or ERR1203942.contigs.RAST.CDS.897 or ERR1203942.contigs.RAST.CDS.1984)
   MetaNetX MNXR29610